Carbon fixation pathways in prokaryotes - Spiractinospora alimapuensis
KEGG pathway saiu00720
Organism: Spiractinospora alimapuensis (Prokaryotes > Bacteria > Actinomycetota > Spiractinospora)
Projected from a reference pathway through KEGG orthologs, so not all of it need apply to this organism.
Class: Metabolism > Energy metabolism

## Reductive citrate cycle (Arnon-Buchanan cycle) (module M00173, partly present)
(1) Acetyl-CoA => Pyruvate. 2 Reduced ferredoxin + Acetyl-CoA + CO2 + 2 H+ <=> 2 Oxidized ferredoxin + Pyruvate + CoA (R01196, EC 1.2.7.11). Catalysed by 2-oxoglutarate/2-oxoacid ferredoxin oxidoreductase subunit alpha: J4H86_19440; 2-oxoglutarate/2-oxoacid ferredoxin oxidoreductase subunit beta: J4H86_19435.
(2) Pyruvate => Phosphoenolpyruvate. ATP + Pyruvate + H2O <=> AMP + Phosphoenolpyruvate + Orthophosphate (R00199, EC 2.7.9.2). Catalysed by pyruvate, water dikinase: J4H86_18960. Alternatively: ATP + Pyruvate + Orthophosphate <=> AMP + Phosphoenolpyruvate + Diphosphate (R00206, EC 2.7.9.1). Catalysed by pyruvate, orthophosphate dikinase: J4H86_07580.
(3) Phosphoenolpyruvate => Oxaloacetate. Orthophosphate + Oxaloacetate <=> H2O + Phosphoenolpyruvate + CO2 (R00345, EC 4.1.1.31). Catalysed by phosphoenolpyruvate carboxylase: J4H86_20285.
(4) Oxaloacetate => (S)-Malate. (S)-Malate + NAD+ <=> Oxaloacetate + NADH + H+ (R00342, EC 1.1.1.37). Catalysed by malate dehydrogenase: mdh (J4H86_20195).
(5) (S)-Malate <=> Fumarate. (S)-Malate <=> Fumarate + H2O (R01082, EC 4.2.1.2). Catalysed by fumarate hydratase, class II: J4H86_22015.
(6) Fumarate <=> Succinate. Quinone + Succinate <=> Hydroquinone + Fumarate (R02164, EC 1.3.5.1). Catalysed by succinate dehydrogenase flavoprotein subunit: J4H86_10420, J4H86_10440; succinate dehydrogenase iron-sulfur subunit: J4H86_10415, J4H86_10445; succinate dehydrogenase cytochrome b subunit: J4H86_10425.
(7) Succinate => Succinyl-CoA. ATP + Succinate + CoA <=> ADP + Orthophosphate + Succinyl-CoA (R00405, EC 6.2.1.5). Catalysed by succinyl-CoA synthetase alpha subunit: sucD (J4H86_20135); succinyl-CoA synthetase beta subunit: sucC (J4H86_20130).
(8) Succinyl-CoA => 2-Oxoglutarate. 2 Reduced ferredoxin + Succinyl-CoA + CO2 + 2 H+ <=> 2 Oxidized ferredoxin + 2-Oxoglutarate + CoA (R01197, EC 1.2.7.11, 1.2.7.3). Catalysed by 2-oxoglutarate/2-oxoacid ferredoxin oxidoreductase subunit alpha: J4H86_19440; 2-oxoglutarate/2-oxoacid ferredoxin oxidoreductase subunit beta: J4H86_19435.
(9) 2-Oxoglutarate => Isocitrate. Isocitrate + NADP+ <=> 2-Oxoglutarate + CO2 + NADPH + H+ (R00267, EC 1.1.1.42). Catalysed by isocitrate dehydrogenase: J4H86_20190.
(10) Isocitrate => cis-Aconitate. Isocitrate <=> cis-Aconitate + H2O (R01900, EC 4.2.1.3). Catalysed by aconitate hydratase A / 2-methylisocitrate dehydratase: acnA (J4H86_00595), J4H86_16020.
(11) cis-Aconitate => Citrate. Citrate <=> cis-Aconitate + H2O (R01325, EC 4.2.1.3). Catalysed by aconitate hydratase A / 2-methylisocitrate dehydratase: acnA, J4H86_16020.
(12) Citrate => (3S)-Citryl-CoA. Reaction R01322. No gene is listed for this step.
(13) (3S)-Citryl-CoA => Oxaloacetate + Acetyl-CoA. Reaction R00354. No gene is listed for this step.

## Further reactions
Acetyl-CoA => Malonyl-CoA. ATP + Acetyl-CoA + HCO3- <=> ADP + Orthophosphate + Malonyl-CoA (R00742, EC 6.4.1.2). Catalysed by acetyl-CoA carboxylase, biotin carboxylase subunit: J4H86_14660.
(S)-Methylmalonyl-CoA => (R)-Methylmalonyl-CoA. (R)-Methylmalonyl-CoA <=> (S)-Methylmalonyl-CoA (R02765, EC 5.1.99.1). Catalysed by methylmalonyl-CoA/ethylmalonyl-CoA epimerase: mce (J4H86_11280).
(R)-Methylmalonyl-CoA <=> Succinyl-CoA (R00833, EC 5.4.99.2). Catalysed by methylmalonyl-CoA mutase: scpA (J4H86_17020), J4H86_17025.
Acetoacetyl-CoA => Acetyl-CoA. 2 Acetyl-CoA <=> CoA + Acetoacetyl-CoA (R00238, EC 2.3.1.9). Catalysed by acetyl-CoA C-acetyltransferase: J4H86_11285, J4H86_21905.
Formate + Tetrahydrofolate => 10-Formyltetrahydrofolate. Tetrahydrofolate + Formate + ATP <=> ADP + Orthophosphate + 10-Formyltetrahydrofolate (R00943, EC 6.3.4.3). Catalysed by formate--tetrahydrofolate ligase: J4H86_04315.
10-Formyltetrahydrofolate => 5,10-Methenyltetrahydrofolate. 5,10-Methenyltetrahydrofolate + H2O <=> 10-Formyltetrahydrofolate + H+ (R01655, EC 3.5.4.9). Catalysed by methylenetetrahydrofolate dehydrogenase (NADP+) / methenyltetrahydrofolate cyclohydrolase: J4H86_20160.
5,10-Methenyltetrahydrofolate => 5,10-Methylenetetrahydrofolate. 5,10-Methylenetetrahydrofolate + NADP+ <=> 5,10-Methenyltetrahydrofolate + NADPH (R01220, EC 1.5.1.5). Catalysed by methylenetetrahydrofolate dehydrogenase (NADP+) / methenyltetrahydrofolate cyclohydrolase: J4H86_20160.
5,10-Methylenetetrahydrofolate => 5-Methyltetrahydrofolate. 5-Methyltetrahydrofolate + NAD+ <=> 5,10-Methylenetetrahydrofolate + NADH + H+ (R07168, EC 1.5.1.54). Catalysed by methylenetetrahydrofolate reductase (NADH): J4H86_01050, metF (J4H86_05355), J4H86_06215.
Acetyl phosphate <=> Acetate. ATP + Acetate <=> ADP + Acetyl phosphate (R00315, EC 2.7.2.1). Catalysed by acetate kinase: J4H86_25170.
Acetate => Acetyl-CoA. ATP + Acetate + CoA <=> AMP + Diphosphate + Acetyl-CoA (R00235, EC 6.2.1.1). Catalysed by acetyl-CoA synthetase: J4H86_03590, acs (J4H86_15575).
